Organism: Thetidibacter halocola. Proteins placed by automatic annotation (unreviewed entries).

Sub-pathway: 1-deoxy-D-xylulose 5-phosphate from D-glyceraldehyde 3-phosphate and pyruvate
Step 1 of 1: 1-deoxy-D-xylulose-5-phosphate synthase (EC 2.2.1.7). Genes: dxs (KB874_05610, A0A8J7W9X2), dxs (KB874_18470, A0A8J8BA08)
  D-glyceraldehyde 3-phosphate + pyruvate + H(+) = 1-deoxy-D-xylulose 5-phosphate + CO2 [RHEA:12605]

Pathway: 1-deoxy-D-xylulose 5-phosphate biosynthesis (metabolic intermediate biosynthesis) in Thetidibacter halocola.
